# NEURODEVELOPMENTAL DISORDER WITH DYSMORPHIC FACIES, IMPAIRED SPEECH, AND HYPOTONIA

Organism: Mus musculus
Source: Rat Genome Database disease ontology annotations
Evidence codes: ISO sequence orthology

An autosomal recessive disorder characterized by global developmental delay and impaired intellectual development with poor speech and language acquisition.

Genes annotated directly (1):
- Madd (MAP-kinase activating death domain): ISO from OMIM; ISO from ClinVar PMID:25741868

Identifier: DOID:9004709
Synonyms: NEDDISH
Parent terms: is a Facies; is a Neurodevelopmental Disorders; is a Muscle Hypotonia; is a speech disorder
